Iron-sulfur cluster biosynthesis in Pseudomonas simiae

Class: Cofactor biosynthesis. Proteins placed by automatic annotation (unreviewed entries).

Member: cysteine desulfurase (EC 2.8.1.7). Genes: iscS (PS417_23200, A0A1N7URB2)
  (sulfur carrier)-H + L-cysteine = (sulfur carrier)-SH + L-alanine [RHEA:43892]
